Organism: Halomonas korlensis. Proteins placed by automatic annotation (unreviewed entries).

Member: anhydro-N-acetylmuramic acid kinase (EC 2.7.1.170). Genes: anmK (SAMN04487955_11663, A0A1I7KAA9)
  1,6-anhydro-N-acetyl-beta-muramate + ATP + H2O = N-acetyl-D-muramate 6-phosphate + ADP + H(+) [RHEA:24952]

Pathway: 1,6-anhydro-N-acetylmuramate degradation (amino-sugar metabolism) in Halomonas korlensis.
